Organism: Flavobacterium phragmitis. Proteins placed by automatic annotation (unreviewed entries).

Member: pyruvate, water dikinase (EC 2.7.9.2). Genes: SAMN05216297_102466 (A0A1I1MF92)
  pyruvate + ATP + H2O = phosphoenolpyruvate + AMP + phosphate + 2 H(+) [RHEA:11364]
Member: glucose-6-phosphate isomerase (EC 5.3.1.9). Genes: pgi (SAMN05216297_10770, A0A1I1RTX4)
  alpha-D-glucose 6-phosphate = beta-D-fructose 6-phosphate [RHEA:11816]
Member: triose-phosphate isomerase (EC 5.3.1.1). Genes: tpiA (SAMN05216297_112159, A0A1I1VMA1)
  D-glyceraldehyde 3-phosphate = dihydroxyacetone phosphate [RHEA:18585]
Member: phosphoenolpyruvate carboxykinase (ATP) (EC 4.1.1.49). Genes: pckA (SAMN05216297_106313, A0A1I1RIN9)
  oxaloacetate + ATP = phosphoenolpyruvate + ADP + CO2 [RHEA:18617]

Pathway: gluconeogenesis (carbohydrate biosynthesis) in Flavobacterium phragmitis.
